XMP biosynthesis via de novo pathway in Halococcus thailandensis JCM 13552

Class: Purine metabolism. Proteins placed by automatic annotation (unreviewed entries).

Sub-pathway: XMP from IMP
Step 1 of 1: IMP dehydrogenase (EC 1.1.1.205). Genes: guaB (C451_14335, M0N435)
  IMP + NAD(+) + H2O = XMP + NADH + H(+) [RHEA:11708]
